2-methyl-branched fatty acid beta-oxidation in Microchloropsis gaditana
Subsystem of 16bestgem Nannochloropsis gaditana, a genome-scale metabolic model of Microchloropsis gaditana. It holds 13 reactions and 29 genes.

1. RXN-21773
   a short-chain 2-methyl-branched fatty acid + CoA + ATP → a short-chain 2-methyl fatty acyl-CoA + diphosphate + AMP  (cytosol)
   Genes: (Naga_100649g1) or (Naga_100035g43)

2. RXN-21777
   a medium-chain 2-methyl-branched fatty acid + CoA + ATP → a medium-chain 2-methyl fatty acyl-CoA + AMP + diphosphate  (cytosol)
   Genes: (Naga_100035g43) or (Naga_100649g1)

3. RXN-21775
   a medium-chain 2-methyl fatty acyl-CoA + an oxidized electron-transfer flavoprotein + H+ → a medium-chain (2E)-2-methyl-2-enoyl-CoA + a reduced electron-transfer flavoprotein  (cytosol)
   Genes: (Naga_100017g26) or (Naga_100081g20) or (Naga_100096g20)

4. RXN-21780
   H2O + a medium-chain (2E)-2-methyl-2-enoyl-CoA → a medium-chain (3S)-3-hydroxy-2-methylacyl-CoA  (cytosol)
   Genes: (Naga_100466g3) or (Naga_100220g12) or (Naga_100196g7) or (Naga_102524g1) or (Naga_100012g71) or (Naga_100001g38) or (Naga_100268g10) or (Naga_100267g8) or (Naga_100006g36) or (Naga_100086g15) or (Naga_100034g21) or (Naga_100066g18)

5. RXN-21783
   a medium-chain (3S)-3-hydroxy-2-methylacyl-CoA + NAD+ → a medium-chain 2-methyl-3-oxoacyl-CoA + NADH + H+  (cytosol)
   Genes: (Naga_100466g3) or (Naga_100078g17) or (Naga_102524g1) or (Naga_100116g18) or (Naga_100268g10) or (Naga_100004g168) or (Naga_100034g21) or (Naga_102434g1) or (Naga_100233g6) or (Naga_100039g13) or (Naga_101286g1)

6. RXN-21786
   a medium-chain 2-methyl-3-oxoacyl-CoA + CoA → a medium-chain 2-methyl fatty acyl-CoA + propanoyl-CoA  (cytosol)
   Genes: (Naga_100466g3) or (Naga_100042g8) or (Naga_102524g1) or (Naga_100076g17) or (Naga_100017g80 and Naga_100569g6) or (Naga_100746g2)

7. RXN-21779
   a short-chain (2E)-2-methyl-2-enoyl-CoA + H2O → a short-chain (3S)-3-hydroxy-2-methylacyl-CoA  (cytosol)
   Genes: (Naga_100466g3) or (Naga_100220g12) or (Naga_100196g7) or (Naga_102524g1) or (Naga_100012g71) or (Naga_100001g38) or (Naga_100268g10) or (Naga_100267g8) or (Naga_100006g36) or (Naga_100086g15) or (Naga_100034g21) or (Naga_100066g18)

8. RXN-21782
   a short-chain (3S)-3-hydroxy-2-methylacyl-CoA + NAD+ → a short-chain 2-methyl-3-oxoacyl-CoA + NADH + H+  (cytosol)
   Genes: Naga_100116g18

9. RXN-21785
   a short-chain 2-methyl-3-oxoacyl-CoA + CoA → a short-chain 2-methyl fatty acyl-CoA + propanoyl-CoA  (cytosol)
   Genes: (Naga_100466g3) or (Naga_100042g8) or (Naga_102524g1) or (Naga_100076g17) or (Naga_100017g80 and Naga_100569g6) or (Naga_100746g2)

10. RXN-21776
   a long-chain 2-methyl fatty acyl-CoA + an oxidized electron-transfer flavoprotein + H+ → a long-chain (2E)-2-methyl-2-enoyl-CoA + a reduced electron-transfer flavoprotein  (cytosol)
   Genes: Naga_100017g26

11. RXN-21781
   a long-chain (2E)-2-methyl-2-enoyl-CoA + H2O → a long-chain (3S)-3-hydroxy-2-methylacyl-CoA  (cytosol)
   Genes: (Naga_100466g3) or (Naga_100220g12) or (Naga_100196g7) or (Naga_102524g1) or (Naga_100012g71) or (Naga_100001g38) or (Naga_100268g10) or (Naga_100267g8) or (Naga_100006g36) or (Naga_100086g15) or (Naga_100034g21) or (Naga_100066g18)

12. RXN-21784
   a long-chain (3S)-3-hydroxy-2-methylacyl-CoA + NAD+ → a long-chain 2-methyl-3-oxoacyl-CoA + NADH + H+  (cytosol)
   Genes: (Naga_100466g3) or (Naga_100078g17) or (Naga_102524g1) or (Naga_100116g18) or (Naga_100268g10) or (Naga_100004g168) or (Naga_100034g21) or (Naga_102434g1) or (Naga_100233g6) or (Naga_100039g13) or (Naga_101286g1)

13. RXN-21787
   a long-chain 2-methyl-3-oxoacyl-CoA + CoA → a long-chain 2-methyl fatty acyl-CoA + propanoyl-CoA  (cytosol)
   Genes: (Naga_102524g1) or (Naga_100076g17) or (Naga_100466g3) or (Naga_100042g8) or (Naga_100746g2) or (Naga_100017g80 and Naga_100569g6)

Genes: Naga_100649g1, Naga_100035g43, Naga_100017g26, Naga_100081g20, Naga_100096g20, Naga_100466g3, Naga_100220g12, Naga_100196g7, Naga_102524g1, Naga_100012g71, Naga_100001g38, Naga_100268g10, Naga_100267g8, Naga_100006g36, Naga_100086g15, Naga_100034g21, Naga_100066g18, Naga_100116g18, Naga_100078g17, Naga_100004g168, Naga_102434g1, Naga_100233g6, Naga_100039g13, Naga_101286g1, Naga_100042g8, Naga_100076g17, Naga_100017g80, Naga_100569g6, Naga_100746g2